Curtobacterium flaccumfaciens pv. flaccumfaciens Cff1037

Carbohydrate-active enzymes of this genome, by CAZy family (locus or protein name [GenBank protein]).
Taxonomy ID: 138532
Lineage: cellular organisms; Bacteria; Bacillati; Actinomycetota; Actinomycetes; Micrococcales; Microbacteriaceae; Curtobacterium; Curtobacterium flaccumfaciens
Glycoside Hydrolases (GH) in 65 proteins; GlycosylTransferases (GT) in 54 proteins; Polysaccharide Lyases (PL) in 1 proteins; Carbohydrate Esterases (CE) in 4 proteins; Carbohydrate-Binding Modules (CBM) in 13 proteins

GH1 (2): FK523_02325 [QKS86487.1]; FK523_16985 [QKS89066.1]
GH2 (3): FK523_02260 [QKS86475.1]; FK523_02435 [QKS86508.1]; FK523_14865 [QKS89379.1]
GH3 (2): FK523_14640 [QKS88644.1]; FK523_03665 (fragment) [QKS89174.1]
GH5 (1): FK523_05120 [QKS86978.1]
GH6 (1): FK523_05510 [QKS87044.1]
GH8 (1): FK523_04785 [QKS86925.1]
GH10 (1): FK523_14485 [QKS88615.1]
GH12 (2): FK523_17295 [QKS89424.1]; FK523_17550 [QKS89465.1]
GH13 (6): FK523_04805 (TreY) [QKS86929.1]; FK523_10450 [QKS89309.1]; FK523_13325 [QKS89353.1]; FK523_13175 [QKS88383.1]; FK523_01855 [QKS86404.1]; FK523_09275 (TreS) [QKS87704.1]
GH15 (2): FK523_07010 [QKS89247.1]; FK523_01805 [QKS86394.1]
GH16 (2): FK523_07780 [QKS89260.1]; FK523_10825 [QKS87971.1]
GH18 (1): FK523_05130 [QKS86980.1]
GH20 (2): FK523_02530 [QKS86524.1]; FK523_14505 (fragment) [QKS88619.1]
GH26 (1): FK523_07960 [QKS87473.1]
GH31 (1): FK523_06020 [QKS87131.1]
GH35 (1): FK523_13350 [QKS88416.1]
GH36 (3): FK523_06260 [QKS89231.1]; FK523_12850 [QKS88328.1]; FK523_06295 [QKS87177.1]
GH38 (2): FK523_15590 [QKS88815.1]; FK523_05125 [QKS86979.1]
GH42 (2): FK523_01170 [QKS86281.1]; FK523_06255 [QKS87171.1]
GH43 (1): FK523_06115 [QKS87147.1]
GH51 (1): FK523_13375 [QKS88420.1]
GH55 (1): FK523_13435 [QKS88431.1]
GH65 (1): FK523_16485 [QKS88973.1]
GH78 (1): FK523_13005 [QKS88354.1]
GH92 (2): FK523_15515 [QKS89387.1]; FK523_16605 [QKS89406.1]
GH93+CBM35 (1): FK523_16980 [QKS89065.1]
GH114 (1): FK523_16325 [QKS88944.1]
GH127 (1): FK523_13285 [QKS88404.1]
GH184 (2): FK523_17730 [QKS89528.1]; FK523_06525 [QKS87220.1]
GHnc (8): FK523_17520 [QKS89460.1]; FK523_01500 [QKS86335.1]; FK523_12615 [QKS88284.1]; FK523_03585 [QKS86719.1]; FK523_13030 (fragment) [QKS89350.1]; FK523_11295 [QKS88056.1]; FK523_03670 [QKS86732.1]; FK523_11710 [QKS88134.1]
GHnc+CBM50 (1): FK523_01470 [QKS86329.1]
GT1 (2): FK523_07565 [QKS89259.1]; FK523_07495 [QKS87384.1]
GT2 (18): FK523_04770 [QKS86922.1]; FK523_10805 [QKS87967.1]; FK523_03370 [QKS86681.1]; FK523_14115 [QKS88550.1]; FK523_07955 [QKS87472.1]; FK523_10800 [QKS87966.1]; FK523_02830 [QKS86581.1]; FK523_13765 [QKS88486.1]; FK523_02375 [QKS86497.1]; FK523_04795 [QKS86927.1]; FK523_11230 [QKS88043.1]; FK523_02850 [QKS86585.1]; FK523_11185 [QKS88035.1]; FK523_01660 [QKS86367.1]; FK523_11250 [QKS88047.1]; FK523_04490 [QKS86870.1]; FK523_11220 [QKS89318.1]; FK523_10840 [QKS87974.1]
GT2+GTnc (1): FK523_11190 [QKS88036.1]
GT4 (14): FK523_10820 [QKS87970.1]; FK523_02815 [QKS86578.1]; FK523_09265 [QKS89281.1]; FK523_11470 [QKS88087.1]; FK523_11280 [QKS88053.1]; FK523_11225 [QKS88042.1]; FK523_08785 [QKS87619.1]; FK523_07295 [QKS87351.1]; FK523_07720 [QKS87428.1]; FK523_06545 [QKS87224.1]; FK523_02365 [QKS86495.1]; FK523_02845 [QKS86584.1]; FK523_09295 (GlgA) [QKS87707.1]; FK523_11290 [QKS88055.1]
GT9 (1): FK523_08795 [QKS87621.1]
GT20 (1): FK523_10945 (OtsA) [QKS87990.1]
GT26 (1): FK523_02360 [QKS86494.1]
GT28 (1): FK523_06895 [QKS87285.1]
GT39 (1): FK523_13940 [QKS88519.1]
GT51 (2): FK523_04595 [QKS86887.1]; FK523_11780 [QKS88146.1]
GT81 (1): FK523_05885 [QKS87109.1]
GT83 (1): FK523_13870 [QKS88505.1]
GT119 (2): FK523_06890 (FtsW) [QKS87284.1]; FK523_00095 [QKS86095.1]
GTnc (7): FK523_04500 [QKS89197.1]; FK523_11975 [QKS88178.1]; FK523_08750 [QKS87613.1]; FK523_08790 [QKS87620.1]; FK523_11305 (fragment) [QKS88057.1]; FK523_10810 [QKS87968.1]; FK523_11140 [QKS88027.1]
PL3 (1): FK523_17330 [QKS89430.1]
CE7 (1): FK523_03685 [QKS86735.1]
CE9 (2): FK523_15510 (NagA) [QKS88800.1]; FK523_16670 (NagA) [QKS89008.1]
CE14 (1): FK523_03965 (McA) [QKS86781.1]
CBM5+GH18 (1): FK523_04355 [QKS86851.1]
CBM38+GH81+CBM32+CBM32+CBM32 (1): FK523_05985 [QKS87126.1]
CBM48+GH13 (5): FK523_04810 (GlgX) [QKS86930.1]; FK523_10445 [QKS87905.1]; FK523_00385 (GlgX) [QKS86145.1]; FK523_04800 (TreZ) [QKS86928.1]; FK523_10455 (GlgB) [QKS87906.1]
CBM50+CBM50+CBM50+GH184 (1): FK523_06830 [QKS89240.1]
CBM63 (2): FK523_17290 (fragment) [QKS89423.1]; FK523_17555 [QKS89466.1]